Organism: Fragaria vesca
Source: MapMan bin assignment (PLAZA 5.0)

Genes assigned to this bin (4):
FvH4_5g34610, FvH4_2g01580, FvH4_2g26420, FvH4_1g11721

MapMan bin: External stimuli response > temperature > cold response > cold-responsive mRNA chaperone (CSD)
Identifier: 26.4.3.2
Parent bin: External stimuli response > temperature > cold response
